A KEGG organism pathway
Organism: Chelativorans sp. AA-79 (Prokaryotes > Bacteria > Alphaproteobacteria > Chelativorans)
Projected from a reference pathway through KEGG orthologs, so not all of it need apply to this organism.

[Reaction sequence 1]
(1) Phosphatidylethanolamine => Phosphatidyl-N-methylethanolamine. S-Adenosyl-L-methionine + Phosphatidylethanolamine <=> S-Adenosyl-L-homocysteine + Phosphatidyl-N-methylethanolamine (R02056, EC 2.1.1.17). Catalysed by phosphatidylethanolamine/phosphatidyl-N-methylethanolamine N-methyltransferase: PVE73_16530, PVE73_18930.
(2) Phosphatidyl-N-methylethanolamine => Phosphatidyl-N-dimethylethanolamine. S-Adenosyl-L-methionine + Phosphatidyl-N-methylethanolamine <=> S-Adenosyl-L-homocysteine + Phosphatidyl-N-dimethylethanolamine (R03424, EC 2.1.1.71). Catalysed by phosphatidylethanolamine/phosphatidyl-N-methylethanolamine N-methyltransferase: PVE73_16530, PVE73_18930.
(3) Phosphatidyl-N-dimethylethanolamine => Phosphatidylcholine. S-Adenosyl-L-methionine + Phosphatidyl-N-dimethylethanolamine <=> S-Adenosyl-L-homocysteine + Phosphatidylcholine (R01320, EC 2.1.1.71). Catalysed by phosphatidylethanolamine/phosphatidyl-N-methylethanolamine N-methyltransferase: PVE73_16530, PVE73_18930.

[Reaction sequence 2]
(1) Phosphatidate => CDP-diacylglycerol. CTP + Phosphatidate <=> Diphosphate + CDP-diacylglycerol (R01799, EC 2.7.7.41). Catalysed by phosphatidate cytidylyltransferase: PVE73_12870, PVE73_00790.
(2) CDP-diacylglycerol => Phosphatidylserine. CDP-diacylglycerol + L-Serine <=> CMP + Phosphatidylserine (R01800, EC 2.7.8.8). Catalysed by CDP-diacylglycerol---serine O-phosphatidyltransferase: pssA (PVE73_16195).
(3) Phosphatidylserine => Phosphatidylethanolamine. Phosphatidylserine <=> Phosphatidylethanolamine + CO2 (R02055, EC 4.1.1.65). Catalysed by phosphatidylserine decarboxylase: PVE73_16200.

[Further reactions]
* 1,2-Diacyl-sn-glycerol => Diacylglycerylhomoserine. 1,2-Diacyl-sn-glycerol + S-Adenosyl-L-methionine <=> Diacylglycerylhomoserine + 5'-Methylthioadenosine (R09072). Catalysed by S-adenosylmethionine-diacylglycerol 3-amino-3-carboxypropyl transferase: PVE73_10560.
* Diacylglycerylhomoserine => Diacylglyceryl-N,N,N-trimethylhomoserine. Diacylglycerylhomoserine + 3 S-Adenosyl-L-methionine <=> Diacylglyceryl-N,N,N-trimethylhomoserine + 3 S-Adenosyl-L-homocysteine (R09073). Catalysed by S-adenosylmethionine-diacylgycerolhomoserine-N-methlytransferase: PVE73_10555.
* sn-Glycero-3-phosphocholine => sn-Glycerol 3-phosphate + Choline. sn-Glycero-3-phosphocholine + H2O <=> Choline + sn-Glycerol 3-phosphate (R01030, EC 3.1.4.46). Catalysed by glycerophosphoryl diester phosphodiesterase: PVE73_18385, PVE73_19280.
* sn-Glycerol 3-phosphate <=> Glycerone phosphate. sn-Glycerol 3-phosphate + NAD+ <=> Glycerone phosphate + NADH + H+ (R00842, EC 1.1.1.94). Catalysed by glycerol-3-phosphate dehydrogenase (NAD(P)+): PVE73_03075.
* 1-Acyl-sn-glycerol 3-phosphate => Phosphatidate. Phosphatidate + CoA <=> 1-Acyl-sn-glycerol 3-phosphate + Acyl-CoA (R02241, EC 2.3.1.51). Catalysed by 1-acyl-sn-glycerol-3-phosphate acyltransferase: PVE73_03580.
* sn-Glycerol 3-phosphate <=> Glycerone phosphate. sn-Glycerol 3-phosphate + NADP+ <=> Glycerone phosphate + NADPH + H+ (R00844, EC 1.1.1.94). Catalysed by glycerol-3-phosphate dehydrogenase (NAD(P)+): PVE73_03075.
* sn-Glycerol 3-phosphate <=> Glycerone phosphate. sn-Glycerol 3-phosphate + FAD <=> Glycerone phosphate + FADH2 (R00848, EC 1.1.5.3). Catalysed by glycerol-3-phosphate dehydrogenase: glpD (PVE73_15050), PVE73_21665.
* sn-Glycerol 3-phosphate => 1-Acyl-sn-glycerol 3-phosphate. Acyl phosphate + sn-Glycerol 3-phosphate <=> 1-Acyl-sn-glycerol 3-phosphate + Orthophosphate (R12241, EC 2.3.1.275). Catalysed by acyl phosphate:glycerol-3-phosphate acyltransferase: plsY (PVE73_12710).
* sn-Glycero-3-phosphoethanolamine => Ethanolamine + sn-Glycerol 3-phosphate. sn-Glycero-3-phosphoethanolamine + H2O <=> Ethanolamine + sn-Glycerol 3-phosphate (R01470, EC 3.1.4.46). Catalysed by glycerophosphoryl diester phosphodiesterase: PVE73_18385, PVE73_19280.
* CDP-diacylglycerol => Phosphatidylglycerophosphate. CDP-diacylglycerol + sn-Glycerol 3-phosphate <=> CMP + Phosphatidylglycerophosphate (R01801, EC 2.7.8.5). Catalysed by CDP-diacylglycerol---glycerol-3-phosphate 3-phosphatidyltransferase: pgsA (PVE73_16005), pgsA (PVE73_21140).
* CDP-diacylglycerol + Phosphatidylglycerol => Cardiolipin. Phosphatidylglycerol + CDP-diacylglycerol <=> Cardiolipin + CMP (R02030, EC 2.7.8.41). Catalysed by cardiolipin synthase (CMP-forming): PVE73_15935, pgsA.
* CDP-diacylglycerol => Phosphatidylcholine. CDP-diacylglycerol + Choline <=> CMP + Phosphatidylcholine (R05794, EC 2.7.8.24). Catalysed by phosphatidylcholine synthase: PVE73_13170.

[Other genes on the map]
* PVE73_05175: alpha/beta hydrolase [K01048; EC 3.1.1.5]

This pathway is Glycerophospholipid metabolism - Chelativorans sp. AA-79.
KEGG pathway chea00564
Class: Metabolism > Lipid metabolism

[Modules complete in this genome]
* Phosphatidylcholine (PC) biosynthesis, PE => PC (M00091)
* Phosphatidylethanolamine (PE) biosynthesis, PA => PS => PE (M00093)
